Vegetative structure development

Organism: Nymphaea colorata
Source: Plant Reactome R-NCO-9031670; GO: developmental vegetative growth (GO:0080186)

Inferred computationally, by protein orthology, from the curated rice pathway; names of forms and residue numbers follow that pathway's proteins.

Part of: Growth and developmental processes
Sub-pathways:
- Regulation of leaf development
- Root structure development

Genes (sub-pathways included) (32): NC10G0163770, NC12G0185390, NC13G0027670, NC1G0104990, NC1G0131200, NC1G0133650, NC1G0182340, NC1G0193490, NC2G0004460, NC2G0053420, NC2G0056800, NC2G0056880, NC2G0126600, NC2G0288060, NC3G0204650, NC3G0221280, NC3G0222180, NC3G0229970, NC3G0230920, NC3G0230940, NC4G0030750, NC5G0262610, NC6G0039610, NC6G0098410, NC6G0098440, NC6G0254320, NC6G0259370, NC8G0217030, NC9G0112520, NC9G0146040, NC9G0172600, NC9G0274740